A KEGG organism pathway
Organism: Cedecea neteri SSMD04 (Prokaryotes > Bacteria > Enterobacteria > Cedecea)
Derived from the reference map by orthology, which does not show that the pathway is active here.

[Reactions]
* Trinitrotoluene => 4-Hydroxylamino-2,6-dinitrotoluene. Trinitrotoluene + 2 NADPH + 2 H+ <=> 4-Hydroxylamino-2,6-dinitrotoluene + 2 NADP+ + H2O (R08014, EC 1.-.-.-). Catalysed by nitroreductase: JT31_05465; nitroreductase / dihydropteridine reductase: JT31_20790; N-ethylmaleimide reductase: JT31_03235.
* Trinitrotoluene => 4-Hydroxylamino-2,6-dinitrotoluene. Trinitrotoluene + 2 NADH + 2 H+ <=> 4-Hydroxylamino-2,6-dinitrotoluene + 2 NAD+ + H2O (R08017, EC 1.-.-.-). Catalysed by nitroreductase: JT31_05465; nitroreductase / dihydropteridine reductase: JT31_20790; N-ethylmaleimide reductase: JT31_03235.
* Trinitrotoluene => 2-Hydroxylamino-4,6-dinitrotoluene. Trinitrotoluene + 2 NADH + 2 H+ <=> 2-Hydroxylamino-4,6-dinitrotoluene + 2 NAD+ + H2O (R08042, EC 1.-.-.-). Catalysed by nitroreductase: JT31_05465; nitroreductase / dihydropteridine reductase: JT31_20790; N-ethylmaleimide reductase: JT31_03235.

This pathway is Nitrotoluene degradation - Cedecea neteri SSMD04.
KEGG pathway cnt00633
Class: Metabolism > Xenobiotics biodegradation and metabolism
